Organism: Halomonas cerina. Proteins placed by automatic annotation (unreviewed entries).

Sub-pathway: L-leucine from 3-methyl-2-oxobutanoate
Step 1 of 4: 2-isopropylmalate synthase (EC 2.3.3.13). Genes: leuA (FHR94_002131, A0A839VAA2)
  3-methyl-2-oxobutanoate + acetyl-CoA + H2O = (2S)-2-isopropylmalate + CoA + H(+) [RHEA:21524]
Step 2 of 4: 3-isopropylmalate dehydratase (EC 4.2.1.33). Genes: leuD (FHR94_000043, A0A839V4Z6), leuC (FHR94_000042, A0A839V801)
  (2R,3S)-3-isopropylmalate = (2S)-2-isopropylmalate [RHEA:32287]
Step 3 of 4: 3-isopropylmalate dehydrogenase (EC 1.1.1.85). Genes: leuB (FHR94_000044, A0A839V8D3)
  (2R,3S)-3-isopropylmalate + NAD(+) = 4-methyl-2-oxopentanoate + CO2 + NADH [RHEA:32271]
Step 4 of 4: branched-chain-amino-acid transaminase (EC 2.6.1.42). Genes: ilvE (FHR94_003419, A0A839VFK9)
  L-leucine + 2-oxoglutarate = 4-methyl-2-oxopentanoate + L-glutamate [RHEA:18321]
  L-isoleucine + 2-oxoglutarate = (S)-3-methyl-2-oxopentanoate + L-glutamate [RHEA:24801]
  L-valine + 2-oxoglutarate = 3-methyl-2-oxobutanoate + L-glutamate [RHEA:24813]
Step 4 of 4: branched-chain-amino-acid transaminase (EC 2.6.1.42). Genes: FHR94_002708 (A0A839VDJ2)
  L-valine + 2-oxoglutarate = 3-methyl-2-oxobutanoate + L-glutamate [RHEA:24813]
  L-isoleucine + 2-oxoglutarate = (S)-3-methyl-2-oxopentanoate + L-glutamate [RHEA:24801]
  L-leucine + 2-oxoglutarate = 4-methyl-2-oxopentanoate + L-glutamate [RHEA:18321]

Pathway: L-leucine biosynthesis (amino-acid biosynthesis) in Halomonas cerina.
